MapMan bin: Protein modification > targeting peptide maturation > endomembrane system > gamma secretase complex > component NCT
Species: Calamus simplicifolius
Database: MapMan bin assignment (PLAZA 5.0)
Identifier: 18.11.1.5.2
Parent bin: Protein modification > targeting peptide maturation > endomembrane system > gamma secretase complex

Genes assigned to this bin (1):
- CALSI_Maker00022828
